Pathway: Virion - Flavivirus and Alphavirus - Monopterus albus (swamp eel)
KEGG pathway malb03264
Organism: Monopterus albus (swamp eel) (Eukaryotes > Animals > Fishes > other Teleostei)
The steps and any description are KEGG's general ones. This genome's genes are matched to them by orthology.
Class: Genetic Information Processing > Information processing in viruses

Genes:
tyro3 (109972470): tyrosine-protein kinase receptor TYRO3 isoform X1 [K05116; EC 2.7.10.1]
phb1 (109954741): prohibitin [K17080]
109974239: hepatitis A virus cellular receptor 1 [K20413]
109955999: matrix-remodeling-associated protein 8-like [K24402]
109966787: matrix-remodeling-associated protein 8-like [K24402]
